YL32 (AGStecher/OMM12-Resource): CDP-6-deoxy-D-gulose biosynthesis
Organism: Enterocloster clostridioformis
7 reactions and 5 genes.

1. CTP:alpha-D-glucose-1-phosphate cytidylyltransferase (rxn00702_c0), EC 2.7.7.33
   Glucose-1-phosphate + CTP <-> PPi + CDP-glucose  (cytosol)
   Genes: QQQ98727_1
   KEGG R00956; MetaNetX MNXR99842

2. CDPglucose 4,6-hydro-lyase (rxn01750_c0), EC 4.2.1.45
   CDP-glucose -> H2O + CDP-4-dehydro-6-deoxy-D-glucose  (cytosol)
   Genes: QQQ98728_1
   KEGG R02426; MetaNetX MNXR96556

3. alpha-D-Glucose 1-phosphate 1,6-phosphomutase (rxn00704_c0), EC 5.4.2.2, 2.7.5.1
   Glucose-1-phosphate <-> D-glucose-6-phosphate  (cytosol)
   Genes: QQR03108_1 or QQR03149_1
   KEGG R08639; MetaNetX MNXR102548

4. D-Ribose 1,5-phosphomutase (rxn00778_c0), EC 5.4.2.7, 2.7.5.6
   Ribose 1-phosphate <-> ribose-5-phosphate  (cytosol)
   Genes: QQR02367_1 or QQR03108_1 or QQR03149_1
   MetaNetX MNXR106810

5. alpha-D-Hexose 1-phosphate 1,6-phosphomutase (rxn02379_c0), EC 5.4.2.2, 2.7.5.1
   alpha-D-Hexose 1-phosphate <-> alpha-D-Hexose 6-phosphate  (cytosol)
   Genes: QQR03108_1 or QQR03149_1
   KEGG R03319; MetaNetX MNXR108091

6. alpha-D-glucose 1,6-phosphomutase (rxn12204_c0), EC 5.4.2.2, 2.7.5.1
   Glucose-1-phosphate <-> beta-D-Glucose 6-phosphate  (cytosol)
   Genes: QQR03108_1 or QQR03149_1

7. D-Ribose 1,5-phosphomutase (rxn15115_c0), EC 5.4.2.7, 2.7.5.6
   Ribose 1-phosphate <-> alpha-D-Ribose 5-phosphate  (cytosol)
   Genes: QQR02367_1 or QQR03108_1 or QQR03149_1